A KEGG organism pathway
Organism: Alkalitalea saponilacus (Prokaryotes > Bacteria > Bacteroidota > Alkalitalea)
The steps and any description are KEGG's general ones. This genome's genes are matched to them by orthology.
Only part of this genome's gene assignments is listed here.

[Interactions and regulation (reference wiring, genes placed by orthology)]
Orthophosphate is linked to the complex of pstB + pstA + pstC + pstS (relation type not given).
Lipopolysaccharide is linked to the complex of CDL62_18255 [wzt] + CDL62_18210 [wzm] (relation type not given).
Fe3+ is linked to the complex of CDL62_04425 [afuC] + CDL62_04420 [afuB] (relation type not given).
Molybdate is linked to the complex of CDL62_03390 [modC] + modB + modA (relation type not given).
Lipopolysaccharide is linked to lptB (relation type not given).
Zinc cation is linked to the complex of CDL62_06690 [znuC] + CDL62_06695 [znuB] (relation type not given).
D-Xylose is linked to CDL62_02955 [xylF] (relation type not given).

[Genes]
CDL62_04425: hypothetical protein [K02010; EC 7.2.2.7]
CDL62_04420: ABC transporter permease [K02011]
CDL62_03390: molybdenum ABC transporter ATP-binding protein [K02017; EC 7.3.2.5]
modB (CDL62_03385): molybdate transport system permease protein [K02018]
modA (CDL62_03375): molybdate ABC transporter substrate-binding protein [K02020]
pstB (CDL62_07130): phosphate ABC transporter ATP-binding protein [K02036; EC 7.3.2.1]
pstC (CDL62_07140): phosphate transport system permease protein [K02037]
pstA (CDL62_07135): phosphate transport system permease protein [K02038]
pstS (CDL62_07145): phosphate transport system substrate-binding protein [K02040]
pstS (CDL62_07150): phosphate transport system substrate-binding protein [K02040]
lptB (CDL62_06065): LPS export ABC transporter ATP-binding protein [K06861; EC 7.5.2.5]
CDL62_18210: ABC transporter permease [K09690]
CDL62_18255: ABC transporter ATP-binding protein [K09691; EC 7.5.2.14]
CDL62_06695: zinc ABC transporter permease [K09816]
CDL62_06690: zinc ABC transporter ATP-binding protein [K09817; EC 7.2.2.20]
CDL62_02955: sugar ABC transporter substrate-binding protein [K10543]
CDL62_14415: antibiotic ABC transporter ATP-binding protein [K11085; EC 7.5.2.6]

This pathway is ABC transporters - Alkalitalea saponilacus.
KEGG pathway asx02010
Class: Environmental Information Processing > Membrane transport

The ATP-binding cassette (ABC) transporters form one of the largest known protein families, and are widespread in bacteria, archaea, and eukaryotes. They couple ATP hydrolysis to active transport of a wide variety of substrates such as ions, sugars, lipids, sterols, peptides, proteins, and drugs. The structure of a prokaryotic ABC transporter usually consists of three components; typically two integral membrane proteins each having six transmembrane segments, two peripheral proteins that bind and hydrolyze ATP, and a periplasmic (or lipoprotein) substrate-binding protein. Many of the genes for the three components form operons as in fact observed in many bacterial and archaeal genomes. On the other hand, in a typical eukaryotic ABC transporter, the membrane spanning protein and the ATP-binding protein are fused, forming a multi-domain protein with the membrane-spanning domain (MSD) and the nucleotide-binding domain (NBD).
